MapMan bin: Redox homeostasis > tocopherol biosynthesis > tocopherol cyclase (VTE1/TC)
Species: Selaginella moellendorffii
Database: MapMan bin assignment (PLAZA 5.0)
Identifier: 10.6.5
Parent bin: Redox homeostasis > tocopherol biosynthesis

Genes assigned to this bin (1):
- SMO351G0603
